indole-3-acetate biosynthesis I

Organism: Zea mays CML322
Source: MaizeGDB_E2P2_CML322 E2P2 pathway table (computationally predicted pathway/genome database)

Identifier: PWYDQC-4
Synonyms: auxin biosynthesis; IPA auxin biosynthesis; IAA biosynthesis I; indole-3-acetic acid biosynthesis I
Pathway class: Auxin Biosynthesis
Evidence in the reference record: computational

Summary (from the reference record of this pathway):
The phytohormone family of auxins regulates many plant biological processes including cell division, elongation, differentiation, root initiation, tropic responses, flowering, fruit ripening, and senescence [PMID 15749753]. Indole-3-acetic acid (IAA) is the most abundant natural plant auxin. This is the main tryptophan-dependent pathway for auxin biosynthesis in Arabidopsis thaliana and most likely other plants as well [PMID 22025724, 22155950]. Prior to the work of [PMID 22025724], each of the 2 reactions in this pathway were believed to participate in separate tryptophan-dependent pathways for auxin synthesis, one involving indole-3-pyruvate (IPA) and one involving a tryptamine intermediate (see indole-3-acetate biosynthesis II for a diagram that integrates the various pathway that have been suggested for IAA biosynthesis). However, it has now been shown that both enzymes participate in a simple pathway that generates indole-3-acetate from L-tryptophan in two steps [PMID 22025724]. Studies of Arabidopsis mutants indicate that indole acetaldehyde, previously considered an intermediate in the conversion of IPA to IAA, is not formed [PMID 22025724]. The pathway has been confirmed in several ways, including expression of the Arabidopsis YUC2 protein in E coli [PMID 22025724]. Mutations in the orthologous maize genes spi1 and vt2 greatly reduce auxin levels and have severe phenotypes, indicating that this pathway is important in maize as well [PMID 18799737, 21335375]. Double spi1/vt2 mutants have the same reduction in auxin levels as the vt2 single mutant, supporting the conclusion that these genes function in the same pathway [PMID 21335375].

Steps:
1. L-tryptophan + pyruvate <=> L-alanine + (indol-3-yl)pyruvate (EC 2.6.1.99; RXN-10139)
   enzyme: L-tryptophan--pyruvate aminotransferase, encoded by Zm00025ab125720, Zm00025ab242930, Zm00025ab349660
2. (indol-3-yl)pyruvate + NADPH + dioxygen + H+ => (indol-3-yl)acetate + CO2 + NADP+ + H2O (EC 1.14.13.168; RXNDQC-2)
   enzyme: indole-3-pyruvate monooxygenase, encoded by Zm00025ab005390, Zm00025ab031750, Zm00025ab032600, Zm00025ab032610, Zm00025ab090890, Zm00025ab099970, Zm00025ab101250, Zm00025ab122840, Zm00025ab140110, Zm00025ab164320, Zm00025ab174990, Zm00025ab275890, Zm00025ab317110, Zm00025ab345370, Zm00025ab375830, Zm00025ab411620, Zm00025ab425010, Zm00025ab436400

Genes (21): Zm00025ab125720, Zm00025ab242930, Zm00025ab349660, Zm00025ab005390, Zm00025ab031750, Zm00025ab032600, Zm00025ab032610, Zm00025ab090890, Zm00025ab099970, Zm00025ab101250, Zm00025ab122840, Zm00025ab140110, Zm00025ab164320, Zm00025ab174990, Zm00025ab275890, Zm00025ab317110, Zm00025ab345370, Zm00025ab375830, Zm00025ab411620, Zm00025ab425010, Zm00025ab436400
